# Photosynthesis > photophosphorylation > photosystem II > PS-II complex > reaction center complex > component PsbI

Organism: Triticum dicoccoides
Source: MapMan bin assignment (PLAZA 5.0)

Genes assigned to this bin (1):
- TRIDC4AG059840

Identifier: 1.1.1.2.1.6
Parent bin: Photosynthesis > photophosphorylation > photosystem II > PS-II complex > reaction center complex
